tRNA modification in Syntrophus aciditrophicus SB

Genome GCF_000013405.1 (Thermodesulfobacteriota); 37 of 67 orthologous groups present.

- DusA, tRNA-dihydrouridine synthase (COG0042; EC 1.3.1.91): SYN_RS03465 (WP_011416641.1, 326 aa)
- MiaA, tRNA A37 N6-isopentenylltransferase MiaA (COG0324; EC 2.5.1.75): SYN_RS07225 (WP_011417421.1, 305 aa), SYN_RS09290 (WP_011417845.1, 311 aa)
- MiaB, tRNA A37 methylthiotransferase MiaB (COG0621; EC 2.8.4.3): SYN_RS01315 (WP_011416183.1, 453 aa), SYN_RS06750 (WP_041584830.1, 447 aa), SYN_RS10935 (WP_202943559.1, 442 aa)
- TsaB, tRNA A37 threonylcarbamoyladenosine modification protein TsaB (COG1214): SYN_RS07590 (WP_011417494.1, 240 aa)
- TsaC, tRNA A37 threonylcarbamoyladenosine synthetase subunit TsaC/SUA5/YrdC (COG0009; EC 2.7.7.87): SYN_RS03440 (WP_011416634.1, 217 aa), SYN_RS08280 (WP_011417635.1, 202 aa)
- TsaD, tRNA A37 threonylcarbamoyltransferase TsaD (COG0533; EC 2.3.1.234): SYN_RS05830 (WP_011417140.1, 338 aa)
- TsaE, tRNA A37 threonylcarbamoyladenosine biosynthesis protein TsaE (COG0802): SYN_RS07275 (WP_011417431.1, 157 aa)
- TrmD, tRNA G37 N-methylase TrmD (COG0336; EC 2.1.1.228): SYN_RS11075 (WP_011418224.1, 250 aa)
- MnmA, tRNA U34 2-thiouridine synthase MnmA/TrmU, contains the PP-loop ATPase domain (COG0482; EC 2.8.1.13): SYN_RS09135 (WP_202943546.1, 325 aa), SYN_RS10930 (WP_258165181.1, 371 aa), SYN_RS11780 (WP_258165136.1, 354 aa)
- MnmE, tRNA U34 5-carboxymethylaminomethyl modifying GTPase MnmE/TrmE (COG0486): SYN_RS00135 (WP_011415940.1, 559 aa), SYN_RS05375 (WP_011417046.1, 457 aa)
- MnmG, tRNA U34 5-carboxymethylaminomethyl modifying enzyme MnmG/GidA (COG0445): SYN_RS14235 (WP_041585804.1, 639 aa)
- PcnB, tRNA nucleotidyltransferase/poly(A) polymerase (COG0617; EC 2.7.7.72): SYN_RS03070 (WP_011416556.1, 875 aa), SYN_RS06010 (WP_049750033.1, 443 aa)
- QueA, S-adenosylmethionine:tRNA-ribosyltransferase-isomerase (queuine synthetase) (COG0809; EC 2.4.99.17): SYN_RS10475 (WP_041584998.1, 361 aa)
- QueC, 7-cyano-7-deazaguanine synthase (queuosine biosynthesis) (COG0603; EC 6.3.4.20): SYN_RS10660 (WP_011418140.1, 231 aa)
- QueD, 6-pyruvoyl-tetrahydropterin synthase (COG0720; EC 4.1.2.50): SYN_RS10650 (WP_041585009.1, 126 aa)
- QueE, 7-carboxy-7-deazaguanine synthase NrdG/QueE (COG0602; EC:4.3.99.3): SYN_RS10655 (WP_011418139.1, 215 aa)
- QueFC, NADPH-dependent 7-cyano-7-deazaguanine reductase QueF, C-terminal domain (COG0780; EC 1.7.1.13): SYN_RS07215 (WP_011417419.1, 140 aa)
- QueG, Epoxyqueuosine reductase QueG (queuosine biosynthesis) (COG1600; EC 1.17.99.6): SYN_RS03835 (WP_011416721.1, 285 aa)
- SpoU, tRNA G18 (ribose-2'-O)-methylase SpoU (COG0566; EC 2.1.1.34): SYN_RS01220 (WP_158302883.1, 264 aa), SYN_RS01355 (WP_011416192.1, 249 aa)
- TadA, tRNA(Arg) A34 adenosine deaminase TadA (COG0590; EC 3.5.4.33): SYN_RS00370 (WP_011415990.1, 187 aa)
- Tan1, tRNA(Ser,Leu) C12 N-acetylase TAN1, contains THUMP domain (COG1818): SYN_RS03905 (WP_011416735.1, 179 aa)
- RluF, tRNA(Tyr)-35 pseudouridylate synthase RluF (COG1187): SYN_RS06220 (WP_011417221.1, 251 aa)
- Tgt, Queuine/archaeosine tRNA-ribosyltransferase (COG0343; EC 2.4.2.29): SYN_RS10480 (WP_011418101.1, 376 aa)
- TiaS, tRNA(Ile2) C34 agmatinyltransferase TiaS (COG1571; EC 6.3.4.22): SYN_RS00760 (WP_011416074.1, 240 aa)
- TilS, tRNA(Ile)-lysidine synthase TilS/MesJ or tRNA-C32 2-thiocytidine synthase TtcA (COG0037; EC 6.3.4.19;EC 2.8.1.-): SYN_RS07255 (WP_011417427.1, 476 aa), SYN_RS08255 (WP_011417630.1, 265 aa)
- Trm4, tRNA-C34 or C48 C5-methylase Trm4/Trm9 (COG0144; EC:2.1.1.229;EC 2.1.1.-): SYN_RS04505 (WP_011416864.1, 471 aa)
- TrmA, tRNA/tmRNA/rRNA uracil-C5-methylase, TrmA/RlmC/RlmD family (COG2265; EC 2.1.1.35;EC 2.1.1.189;EC 2.1.1.190): SYN_RS05340 (WP_041584768.1, 416 aa)
- TrmFO, Folate-dependent tRNA-U54 methylase TrmFO/GidA (COG1206; EC 2.1.1.74): SYN_RS06500 (WP_011417279.1, 441 aa)
- TrmJ, tRNA-C32,U32 (ribose-2'-O)-methylase TrmJ or a related methyltransferase (COG0565; EC 2.1.1.200): SYN_RS14845 (WP_148202609.1, 252 aa)
- CmoM, tRNA-U34 5-carboxymethoxyuridine methylase CmoM (COG2227; EC:2.1.1.-): SYN_RS02025 (WP_011416337.1, 240 aa), SYN_RS09915 (WP_202943552.1, 296 aa), SYN_RS12440 (WP_011418525.1, 380 aa), SYN_RS12450 (WP_011418527.1, 408 aa)
- TapT, tRNA-U47 aminocarboxypropyltransferase TapT (COG1187; EC:2.5.1.25): SYN_RS06220 (WP_011417221.1, 251 aa)
- TrmN6, tRNA1(Val) A37 N6-methylase TrmN6 (COG4123; EC 2.1.1.223): SYN_RS08425 (WP_011417664.1, 174 aa), SYN_RS09425 (WP_011417875.1, 254 aa)
- TrmO, tRNA (Thr-GGU) A37 N6-methylase (COG1720; EC 2.1.1.-): SYN_RS12025 (WP_011418439.1, 163 aa), SYN_RS13000 (WP_011418655.1, 268 aa)
- Trm14, tRNA-G6 N2-methylase Trm14 (COG0116; EC 2.1.1.256): SYN_RS14470 (WP_011418976.1, 406 aa)
- TruA, tRNA-U38,U39,U40 pseudouridine synthase TruA (COG0101; EC 5.4.99.12): SYN_RS09345 (WP_041585605.1, 247 aa), SYN_RS12200 (WP_011418477.1, 328 aa)
- TruB, tRNA-U55 pseudouridine synthase TruB (COG0130; EC 5.4.99.25): SYN_RS12645 (WP_011418570.1, 312 aa)
- Tyw1, Wyosine [tRNA(Phe)-imidazoG37] synthetase (COG0731; EC 4.1.3.44): SYN_RS12035 (WP_041585075.1, 328 aa)
Not found in this genome: MiaE (COG4445), TcdA (COG1179), Bud32 (COG3642), Pcc1 (COG2892), Trm11 (COG1041), TrmB (COG0220), MnmC (COG4121), CCA1 (COG1746), Cgi121 (COG1617), Gcd14 (COG2519), Pus10 (COG1258), SEN2 (COG1676), SelU (COG2603), Thg1 (COG4021), TmcA (COG1444), TmcAL (COG1323), Trl1 (COG5324), Trm5 (COG2520), Trm7 (COG0293), Dcm (COG0270), CmoB (COG0500), TrmK (COG2384), TrmL (COG0219), TrmR (COG4122), TrmY (COG1901), Trm1 (COG1867), Trm10 (COG2419), TruD (COG0585), Tyw3 (COG1590),  (COG2117)
